# Multi-process regulation > YDA-MAPK signalling module > MAPK kinase (MPK3/6)

Organism: Marchantia polymorpha
Source: MapMan bin assignment (MapMan store resource 538)

Genes assigned to this bin (1):
- mapoly0015s0179

Identifier: 27.14.3
Parent bin: Multi-process regulation > YDA-MAPK signalling module
